Pathway: Thiamine metabolism - Pseudomonas salmasensis
KEGG pathway psam00730
Organism: Pseudomonas salmasensis (Prokaryotes > Bacteria > other Gammaproteobacteria > Pseudomonas)
The steps and any description are KEGG's general ones. This genome's genes are matched to them by orthology.
Only part of this genome's gene assignments is listed here.
Class: Metabolism > Metabolism of cofactors and vitamins

[Thiamine biosynthesis, prokaryotes, AIR (+ DXP/glycine) => TMP/TPP (module M00895, partly present)]
1) Sulfur-carrier protein => Adenylyl-[sulfur-carrier protein]. Reaction R07459.
2) Adenylyl-[sulfur-carrier protein] => Thiocarboxy-[sulfur-carrier protein]. [Enzyme]-S-sulfanylcysteine + Adenylyl-[sulfur-carrier protein] + Reduced acceptor <=> AMP + Thiocarboxy-[sulfur-carrier protein] + [Enzyme]-cysteine + Acceptor (R07461, EC 2.8.1.4). Catalysed by tRNA uracil 4-sulfurtransferase: thiI (HU731_017800).
3) New starting compound: Glycine => Iminoglycine. Glycine + Oxygen <=> Iminoglycine + Hydrogen peroxide (R07463, EC 1.4.3.19). Catalysed by glycine oxidase: thiO (HU731_019940), HU731_024800.
4) 1-Deoxy-D-xylulose 5-phosphate + Iminoglycine + Thiocarboxy-[sulfur-carrier protein] => 2-[(2R,5Z)-2-Carboxy-4-methylthiazol-5(2H)-ylidene]ethyl phosphate. 1-Deoxy-D-xylulose 5-phosphate + Iminoglycine + Thiocarboxy-[sulfur-carrier protein] <=> 2-[(2R,5Z)-2-Carboxy-4-methylthiazol-5(2H)-ylidene]ethyl phosphate + Sulfur-carrier protein + 2 H2O (R10247, EC 2.8.1.10). Catalysed by thiazole synthase: HU731_013995.
5) 2-[(2R,5Z)-2-Carboxy-4-methylthiazol-5(2H)-ylidene]ethyl phosphate => 2-(2-Carboxy-4-methylthiazol-5-yl)ethyl phosphate. Reaction R09977.
6) New starting compound: Aminoimidazole ribotide => 4-Amino-2-methyl-5-(phosphooxymethyl)pyrimidine. Aminoimidazole ribotide + S-Adenosyl-L-methionine <=> 4-Amino-2-methyl-5-(phosphooxymethyl)pyrimidine + 5'-Deoxyadenosine + L-Methionine + Formate + CO (R03472, EC 4.1.99.17). Catalysed by phosphomethylpyrimidine synthase: thiC (HU731_018485).
7) 4-Amino-2-methyl-5-(phosphooxymethyl)pyrimidine => 4-Amino-5-hydroxymethyl-2-methylpyrimidine diphosphate. ATP + 4-Amino-2-methyl-5-(phosphooxymethyl)pyrimidine <=> ADP + 4-Amino-5-hydroxymethyl-2-methylpyrimidine diphosphate (R04509, EC 2.7.4.7). Catalysed by hydroxymethylpyrimidine/phosphomethylpyrimidine kinase: HU731_012055.
8) 4-Amino-5-hydroxymethyl-2-methylpyrimidine diphosphate + 2-(2-Carboxy-4-methylthiazol-5-yl)ethyl phosphate => Thiamin monophosphate. 4-Amino-5-hydroxymethyl-2-methylpyrimidine diphosphate + 2-(2-Carboxy-4-methylthiazol-5-yl)ethyl phosphate <=> Thiamin monophosphate + Diphosphate + CO2 (R10712, EC 2.5.1.3). Catalysed by thiamine-phosphate pyrophosphorylase: thiE (HU731_012060).
9) Thiamin monophosphate => Thiamin diphosphate. ATP + Thiamin monophosphate <=> ADP + Thiamin diphosphate (R00617, EC 2.7.4.16). Catalysed by thiamine-monophosphate kinase: thiL (HU731_012445).

[Thiamine salvage pathway, HMP/HET => TMP (module M00899, partly present)]
1) 5-(2-Hydroxyethyl)-4-methylthiazole => 4-Methyl-5-(2-phosphooxyethyl)thiazole. Reaction R04448.
2) New starting compound: 4-Amino-5-hydroxymethyl-2-methylpyrimidine => 4-Amino-2-methyl-5-(phosphooxymethyl)pyrimidine. ATP + 4-Amino-5-hydroxymethyl-2-methylpyrimidine <=> ADP + 4-Amino-2-methyl-5-(phosphooxymethyl)pyrimidine (R03471, EC 2.7.1.49). Catalysed by hydroxymethylpyrimidine/phosphomethylpyrimidine kinase: HU731_012055.
3) 4-Amino-2-methyl-5-(phosphooxymethyl)pyrimidine => 4-Amino-5-hydroxymethyl-2-methylpyrimidine diphosphate. Reaction R04509 (HU731_012055), as in step 7 of module M00895.
4) 4-Amino-5-hydroxymethyl-2-methylpyrimidine diphosphate + 4-Methyl-5-(2-phosphooxyethyl)thiazole => Thiamin monophosphate. 4-Amino-5-hydroxymethyl-2-methylpyrimidine diphosphate + 4-Methyl-5-(2-phosphooxyethyl)thiazole <=> Diphosphate + Thiamin monophosphate (R03223, EC 2.5.1.3). Catalysed by thiamine-phosphate pyrophosphorylase: thiE.

[Further reactions]
- Thiamin monophosphate => Thiamine. Thiamin monophosphate + H2O <=> Thiamine + Orthophosphate (R02135, EC 3.1.3.100). Catalysed by ribosome biogenesis GTPase / thiamine phosphate phosphatase: rsgA (HU731_018570).
- Thiamin diphosphate => Thiamin monophosphate. Thiamin diphosphate + H2O <=> Thiamin monophosphate + Orthophosphate (R00615, EC 3.6.1.-). Catalysed by ribosome biogenesis GTPase / thiamine phosphate phosphatase: rsgA.
- Thiamin diphosphate => Thiamin triphosphate. Thiamin diphosphate + ADP <=> Thiamin triphosphate + AMP (R11319, EC 2.7.4.3). Catalysed by adenylate kinase: adk (HU731_022180).
- D-Glyceraldehyde 3-phosphate + Pyruvate => 1-Deoxy-D-xylulose 5-phosphate. Pyruvate + D-Glyceraldehyde 3-phosphate <=> 1-Deoxy-D-xylulose 5-phosphate + CO2 (R05636, EC 2.2.1.7). Catalysed by 1-deoxy-D-xylulose-5-phosphate synthase: dxs (HU731_012415).
- [Enzyme]-cysteine + L-Cysteine => [Enzyme]-S-sulfanylcysteine. [Enzyme]-cysteine + L-Cysteine <=> [Enzyme]-S-sulfanylcysteine + L-Alanine (R07460, EC 2.8.1.7). Catalysed by cysteine desulfurase: HU731_010585, HU731_025555.
